# Chromatin organisation > post-translational histone modification > PRC1 bifunctional histone ubiquitination and methylation reader complex > core components > modification writer component RING1

Organism: Lonicera japonica
Source: MapMan bin assignment (PLAZA 5.0)

Genes assigned to this bin (3):
- Lj1A1202G61
- Lj1A712T57
- Lj8A109T80

Identifier: 12.3.6.1.2
Parent bin: Chromatin organisation > post-translational histone modification > PRC1 bifunctional histone ubiquitination and methylation reader complex > core components
